Molybdopterin biosynthesis in Salinomyces thailandicus

Class: Cofactor biosynthesis. Proteins placed by automatic annotation (unreviewed entries).

Member: molybdopterin synthase (EC 2.8.1.12). Genes: cnxH (B0A50_06418, A0A4U0TPC5)
  2 [molybdopterin-synthase sulfur-carrier protein]-C-terminal-Gly-aminoethanethioate + cyclic pyranopterin phosphate + H2O = molybdopterin + 2 [molybdopterin-synthase sulfur-carrier protein]-C-terminal Gly-Gly + 2 H(+) [RHEA:26333]
Member: molybdopterin molybdotransferase (EC 2.10.1.1); molybdopterin adenylyltransferase (EC 2.7.7.75). Genes: B0A50_00621 (A0A4U0UH01)
  adenylyl-molybdopterin + molybdate = Mo-molybdopterin + AMP + H(+) [RHEA:35047]
  molybdopterin + ATP + H(+) = adenylyl-molybdopterin + diphosphate [RHEA:31331]
Member: molybdopterin-synthase adenylyltransferase (EC 2.7.7.80); molybdopterin synthase sulfurtransferase (EC 2.8.1.11). Genes: uba4 (B0A50_05189, A0A4U0TX73)
  [molybdopterin-synthase sulfur-carrier protein]-C-terminal Gly-Gly + ATP + H(+) = [molybdopterin-synthase sulfur-carrier protein]-C-terminal Gly-Gly-AMP + diphosphate [RHEA:43616]
  [molybdopterin-synthase sulfur-carrier protein]-C-terminal Gly-Gly-AMP + S-sulfanyl-L-cysteinyl-[cysteine desulfurase] + AH2 = [molybdopterin-synthase sulfur-carrier protein]-C-terminal-Gly-aminoethanethioate + L-cysteinyl-[cysteine desulfurase] + A + AMP + 2 H(+) [RHEA:48612]
Member: cyclic pyranopterin monophosphate synthase (EC 4.6.1.17); GTP 3',8-cyclase (EC 4.1.99.22). Genes: B0A50_06642 (A0A4U0TRT2)
  (8S)-3',8-cyclo-7,8-dihydroguanosine 5'-triphosphate = cyclic pyranopterin phosphate + diphosphate [RHEA:49580]
  GTP + AH2 + S-adenosyl-L-methionine = (8S)-3',8-cyclo-7,8-dihydroguanosine 5'-triphosphate + 5'-deoxyadenosine + L-methionine + A + H(+) [RHEA:49576]
Other members. Genes: cnxG (B0A50_01746, A0A4U0U902)
